Organism: Glycine max
Source: MapMan bin assignment (PLAZA 5.0)

Guanylyltransferase (4):
- Glyma.16G117567
- Glyma.16G117633
- LOC100802539 (tRNA(His) guanylyltransferase 2)
- LOC100810659 (tRNA(His) guanylyltransferase 2)

MapMan bin: RNA processing > RNA modification > histidine-tRNA maturation
Identifier: 16.5.10
Parent bin: RNA processing > RNA modification
Child terms with annotated genes: RNA processing > RNA modification > histidine-tRNA maturation > histidine-tRNA guanylyltransferase (ICA) (4)
